Clusters of the STRING functional association network
Organism: Rosa chinensis

Carbohydrate kinase, and Animal organ development: A0A2P6PFQ9, A0A2P6PL75, A0A2P6PMT6, A0A2P6QXE9, A0A2P6REM1, A0A2P6RPA9, A0A2P6RPC2, A0A2P6S1A5, A0A2P6SQB4, A0A2P6SQB7
Animal organ development, and Kelch motif: A0A2P6PFQ9, A0A2P6PL75, A0A2P6PMT6, A0A2P6RPA9, A0A2P6RPC2
Mixed, incl. Regulation of apoptotic process, and Zinc finger, C3HC4 RING-type: A0A2P6PK07, A0A2P6PZI5, A0A2P6QUJ9, A0A2P6QUK2, A0A2P6S6N8
Nucleosome assembly protein (NAP), and Ion gated channel activity: A0A2P6P2J8, A0A2P6PA89, A0A2P6PCK5, A0A2P6PSU0, A0A2P6Q4H6, A0A2P6Q4K7, A0A2P6Q8Z1, A0A2P6QI30, A0A2P6QIK1, A0A2P6QIK7, A0A2P6QIM7, A0A2P6QTY8, A0A2P6QYB3, A0A2P6R231, A0A2P6R2Q4, A0A2P6R501, A0A2P6R6L7, A0A2P6R6M4, A0A2P6RH76, A0A2P6RIM6, A0A2P6RIP3, A0A2P6RJS6, A0A2P6RKB5, A0A2P6RMI2, A0A2P6RVX5, A0A2P6RW78, A0A2P6RY58, A0A2P6RY61, A0A2P6RY62, A0A2P6S499, A0A2P6S4M3, A0A2P6S6S8, A0A2P6SB04, A0A2P6SCF6
Nucleosome assembly protein (NAP): A0A2P6P2J8, A0A2P6PCK5, A0A2P6PSU0, A0A2P6Q4H6, A0A2P6Q4K7, A0A2P6Q8Z1, A0A2P6QI30, A0A2P6QIK1, A0A2P6QIK7, A0A2P6QIM7, A0A2P6R231, A0A2P6R501, A0A2P6R6L7, A0A2P6R6M4, A0A2P6RIM6, A0A2P6RIP3, A0A2P6RKB5, A0A2P6RMI2, A0A2P6RW78, A0A2P6RY58, A0A2P6RY62, A0A2P6S4M3, A0A2P6S6S8, A0A2P6SB04, A0A2P6SCF6
Nucleosome assembly protein (NAP): A0A2P6P2J8, A0A2P6PCK5, A0A2P6PSU0, A0A2P6Q4H6, A0A2P6Q4K7, A0A2P6Q8Z1, A0A2P6QI30, A0A2P6QIK1, A0A2P6QIK7, A0A2P6R231, A0A2P6R501, A0A2P6R6L7, A0A2P6R6M4, A0A2P6RKB5, A0A2P6RMI2, A0A2P6RW78, A0A2P6S4M3, A0A2P6S6S8, A0A2P6SB04, A0A2P6SCF6
Nucleosome assembly protein (NAP), and HuR (ELAVL1) binds and stabilizes mRNA: A0A2P6P2J8, A0A2P6PSU0, A0A2P6Q4H6, A0A2P6Q4K7, A0A2P6QI30, A0A2P6R231, A0A2P6R501, A0A2P6R6M4, A0A2P6RKB5, A0A2P6RMI2, A0A2P6RW78, A0A2P6S4M3, A0A2P6S6S8, A0A2P6SB04, A0A2P6SCF6
Nucleosome assembly protein (NAP): A0A2P6PSU0, A0A2P6R501, A0A2P6RW78, A0A2P6SB04, A0A2P6SCF6
HuR (ELAVL1) binds and stabilizes mRNA, and Nucleosome assembly protein (NAP): A0A2P6P2J8, A0A2P6Q4K7, A0A2P6QI30, A0A2P6RMI2, A0A2P6S4M3
Mixed, incl. Ion gated channel activity, and Cytochrome b5-like heme/steroid binding domain: A0A2P6QYB3, A0A2P6R2Q4, A0A2P6RH76, A0A2P6RJS6, A0A2P6RVX5, A0A2P6RY61, A0A2P6S499
Meiotic DNA double-strand break formation, and Homologous chromosome pairing at meiosis: A0A2P6P1H5, A0A2P6P4K1, A0A2P6P5E2, A0A2P6P6M3, A0A2P6PCG1, A0A2P6PST1, A0A2P6PTQ3, A0A2P6PWQ0, A0A2P6PWS2, A0A2P6Q191, A0A2P6Q3H1, A0A2P6Q4H5, A0A2P6Q693, A0A2P6Q863, A0A2P6Q9N5, A0A2P6QG08, A0A2P6QI29, A0A2P6QJL8, A0A2P6QKD3, TOP6B, A0A2P6QNK2, A0A2P6R0D5, A0A2P6R0D9, A0A2P6R0E2, A0A2P6R0I5, A0A2P6R173, A0A2P6R1T2, A0A2P6R462, A0A2P6R512, A0A2P6R6Q2, A0A2P6RI39, A0A2P6RIA0, A0A2P6RJ41, A0A2P6RJC3, A0A2P6RK07, A0A2P6RMU2, TOP6A, A0A2P6S0D3, A0A2P6S420, A0A2P6SHC7, A0A2P6SJD6, A0A2P6SN48, A0A2P6SN51, A0A2P6SPK0
Meiotic DNA double-strand break formation, and HORMA domain: A0A2P6P1H5, A0A2P6P6M3, A0A2P6PCG1, A0A2P6PST1, A0A2P6PTQ3, A0A2P6PWQ0, A0A2P6PWS2, A0A2P6Q3H1, A0A2P6Q4H5, A0A2P6Q693, A0A2P6QG08, A0A2P6QI29, A0A2P6QKD3, TOP6B, A0A2P6QNK2, A0A2P6R0D5, A0A2P6R0D9, A0A2P6R0E2, A0A2P6R0I5, A0A2P6R173, A0A2P6R1T2, A0A2P6R462, A0A2P6R512, A0A2P6R6Q2, A0A2P6RI39, A0A2P6RIA0, A0A2P6RJ41, A0A2P6RJC3, A0A2P6RK07, A0A2P6RMU2, TOP6A, A0A2P6S0D3, A0A2P6S420, A0A2P6SHC7, A0A2P6SJD6, A0A2P6SPK0
DNA topoisomerase type II (double strand cut, ATP-hydrolyzing) complex, and HORMA domain: A0A2P6P1H5, A0A2P6PST1, A0A2P6PTQ3, A0A2P6PWQ0, A0A2P6PWS2, A0A2P6Q3H1, A0A2P6Q4H5, A0A2P6QI29, TOP6B, A0A2P6QNK2, A0A2P6R0D5, A0A2P6R0D9, A0A2P6R0I5, A0A2P6R1T2, A0A2P6R512, A0A2P6R6Q2, A0A2P6RIA0, A0A2P6RJ41, A0A2P6RJC3, A0A2P6RK07, A0A2P6RMU2, TOP6A, A0A2P6S420, A0A2P6SJD6, A0A2P6SPK0
DNA topoisomerase type II (double strand cut, ATP-hydrolyzing) complex, and HORMA domain: A0A2P6P1H5, A0A2P6PST1, A0A2P6PTQ3, A0A2P6QI29, TOP6B, A0A2P6QNK2, A0A2P6R0D5, A0A2P6R0D9, A0A2P6R0I5, A0A2P6R1T2, A0A2P6R512, A0A2P6R6Q2, A0A2P6RJ41, A0A2P6RK07, A0A2P6RMU2, TOP6A, A0A2P6S420, A0A2P6SJD6, A0A2P6SPK0
DNA topoisomerase type II (double strand cut, ATP-hydrolyzing) complex: A0A2P6P1H5, A0A2P6PST1, A0A2P6QI29, TOP6B, A0A2P6R6Q2, A0A2P6RJ41, A0A2P6RMU2, TOP6A, A0A2P6S420, A0A2P6SJD6, A0A2P6SPK0
DNA endoreduplication, and DNA topoisomerase VI, subunit A: A0A2P6P1H5, TOP6B, A0A2P6RJ41, TOP6A, A0A2P6SPK0
Leucine zipper with capping helix domain, and HORMA domain: A0A2P6PTQ3, A0A2P6R0D5, A0A2P6R0I5, A0A2P6R1T2, A0A2P6RK07
Mixed, incl. Chiasma assembly, and Type 2 DNA topoisomerase 6 subunit B-like, plants: A0A2P6P6M3, A0A2P6PCG1, A0A2P6Q693, A0A2P6QG08, A0A2P6QKD3, A0A2P6R0E2, A0A2P6R173, A0A2P6R462, A0A2P6RI39, A0A2P6S0D3, A0A2P6SHC7
Chiasma assembly, and Meiotic DNA double-strand break formation: A0A2P6P6M3, A0A2P6QG08, A0A2P6QKD3, A0A2P6RI39, A0A2P6SHC7
FANCM-MHF complex, and NT-type C2 domain: A0A2P6P4K1, A0A2P6P5E2, A0A2P6Q9N5, A0A2P6QJL8, A0A2P6SN48, A0A2P6SN51
Mixed, incl. Cation/H+ exchanger, and Universal stress protein A family: A0A2P6P3A7, A0A2P6P3B5, A0A2P6P5P9, A0A2P6P6G2, A0A2P6P6I5, A0A2P6P6W8, A0A2P6P9W9, A0A2P6PEG8, A0A2P6PI98, A0A2P6PZ10, A0A2P6PZS9, A0A2P6Q0H6, A0A2P6Q0P2, A0A2P6Q1D5, A0A2P6Q3S2, A0A2P6Q3T4, A0A2P6Q8Y8, A0A2P6Q9Y9, A0A2P6QG22, A0A2P6QKG9, A0A2P6QLZ7, A0A2P6QM92, A0A2P6QUK9, A0A2P6QYC3, A0A2P6R7F5, A0A2P6R9G5, A0A2P6RA55, A0A2P6RD09, A0A2P6RFZ3, A0A2P6RIN2, A0A2P6RJ31, A0A2P6RJ83, A0A2P6RNE2, A0A2P6RSK8, A0A2P6RV92, A0A2P6RWB8, A0A2P6RYE5, A0A2P6S2Q5, A0A2P6S4F3, A0A2P6S5K5, A0A2P6S7Q0, A0A2P6S847, A0A2P6SEX4, A0A2P6SHJ3, A0A2P6SLF4, A0A2P6SLI9, A0A2P6SLJ1, A0A2P6SLK2
Cation/H+ exchanger, and Universal stress protein A family: A0A2P6P3A7, A0A2P6P3B5, A0A2P6P6G2, A0A2P6P6I5, A0A2P6P6W8, A0A2P6P9W9, A0A2P6PEG8, A0A2P6PI98, A0A2P6PZS9, A0A2P6Q1D5, A0A2P6Q9Y9, A0A2P6QG22, A0A2P6QKG9, A0A2P6QLZ7, A0A2P6QM92, A0A2P6QYC3, A0A2P6RA55, A0A2P6RD09, A0A2P6RFZ3, A0A2P6RIN2, A0A2P6RJ83, A0A2P6S5K5, A0A2P6S7Q0, A0A2P6S847, A0A2P6SHJ3, A0A2P6SLF4, A0A2P6SLI9, A0A2P6SLJ1, A0A2P6SLK2
Cation/H+ exchanger, and Universal stress protein A family: A0A2P6PEG8, A0A2P6PI98, A0A2P6PZS9, A0A2P6Q1D5, A0A2P6Q9Y9, A0A2P6QKG9, A0A2P6QYC3, A0A2P6RD09, A0A2P6RFZ3, A0A2P6S5K5, A0A2P6S7Q0, A0A2P6S847, A0A2P6SHJ3, A0A2P6SLF4, A0A2P6SLI9, A0A2P6SLJ1, A0A2P6SLK2
Cation/H+ exchanger, and Universal stress protein A family: A0A2P6PZS9, A0A2P6Q9Y9, A0A2P6QKG9, A0A2P6RD09, A0A2P6RFZ3, A0A2P6S5K5, A0A2P6S847, A0A2P6SLF4, A0A2P6SLJ1, A0A2P6SLK2
Universal stress protein A family, and Cation/H+ exchanger: A0A2P6Q9Y9, A0A2P6RD09, A0A2P6RFZ3, A0A2P6SLJ1, A0A2P6SLK2
Mixed, incl. 3-5 DNA helicase activity, and Secretory peroxidase: A0A2P6P3A7, A0A2P6P3B5, A0A2P6P6W8, A0A2P6P9W9, A0A2P6QG22, A0A2P6QLZ7
Mixed, incl. 7-methylguanosine RNA capping, and Asp/Glu racemase: A0A2P6P5P9, A0A2P6PZ10, A0A2P6Q0H6, A0A2P6Q0P2, A0A2P6Q3S2, A0A2P6Q3T4, A0A2P6Q8Y8, A0A2P6QUK9, A0A2P6R7F5, A0A2P6R9G5, A0A2P6RJ31, A0A2P6RNE2, A0A2P6RSK8, A0A2P6RV92, A0A2P6RWB8, A0A2P6RYE5, A0A2P6S2Q5, A0A2P6S4F3, A0A2P6SEX4
Mixed, incl. Asp/Glu racemase, and RNA cap guanine-N2 methyltransferase: A0A2P6P5P9, A0A2P6PZ10, A0A2P6Q0H6, A0A2P6Q8Y8, A0A2P6QUK9, A0A2P6R9G5, A0A2P6RJ31, A0A2P6RV92, A0A2P6RWB8, A0A2P6RYE5, A0A2P6S4F3, A0A2P6SEX4
Asp/Glu racemase, and RNA cap guanine-N2 methyltransferase: A0A2P6Q0H6, A0A2P6RJ31, A0A2P6RV92, A0A2P6RWB8, A0A2P6S4F3, A0A2P6SEX4
Mixed, incl. SANT domain, and Retromer complex: A0A2P6P1V0, A0A2P6P419, A0A2P6P4U5, A0A2P6P9N7, A0A2P6PAM8, A0A2P6PDW7, A0A2P6PFZ1, A0A2P6PLE7, A0A2P6PM85, A0A2P6PPF8, A0A2P6PTT5, A0A2P6PUD4, A0A2P6PW84, A0A2P6PYQ2, A0A2P6Q1V3, A0A2P6Q597, A0A2P6QB97, A0A2P6QCM2, A0A2P6QLL3, A0A2P6QRQ0, A0A2P6QUD1, A0A2P6R3L0, A0A2P6R3S4, A0A2P6R7T8, A0A2P6RE22, A0A2P6RFW6, A0A2P6RHH8, A0A2P6RKH2, A0A2P6RL60, A0A2P6RMC3, A0A2P6RN79, A0A2P6RNV6, A0A2P6RRK7, A0A2P6RU60, A0A2P6RZ98, A0A2P6S787, A0A2P6SCI3, A0A2P6SD36, A0A2P6SHV1, A0A2P6SK78, A0A2P6SN97, A0A2P6SNC3, A0A2P6SQJ7
Mixed, incl. Retromer complex, and SANT domain: A0A2P6P1V0, A0A2P6P9N7, A0A2P6PAM8, A0A2P6PDW7, A0A2P6PLE7, A0A2P6PM85, A0A2P6PPF8, A0A2P6PTT5, A0A2P6PUD4, A0A2P6PW84, A0A2P6PYQ2, A0A2P6Q1V3, A0A2P6Q597, A0A2P6QB97, A0A2P6QCM2, A0A2P6QLL3, A0A2P6R3L0, A0A2P6R3S4, A0A2P6R7T8, A0A2P6RE22, A0A2P6RKH2, A0A2P6RL60, A0A2P6RMC3, A0A2P6RN79, A0A2P6RNV6, A0A2P6RRK7, A0A2P6RU60, A0A2P6RZ98, A0A2P6S787, A0A2P6SCI3, A0A2P6SD36, A0A2P6SHV1, A0A2P6SK78, A0A2P6SN97, A0A2P6SNC3
Mixed, incl. Vacuolar protein sorting protein 26 related, and Transcription factor DIVARICATA-like: A0A2P6P1V0, A0A2P6P9N7, A0A2P6PAM8, A0A2P6PDW7, A0A2P6PLE7, A0A2P6PM85, A0A2P6PPF8, A0A2P6PTT5, A0A2P6PUD4, A0A2P6PW84, A0A2P6PYQ2, A0A2P6Q1V3, A0A2P6Q597, A0A2P6QB97, A0A2P6QCM2, A0A2P6QLL3, A0A2P6R7T8, A0A2P6RKH2, A0A2P6RL60, A0A2P6RMC3, A0A2P6RN79, A0A2P6RNV6, A0A2P6RZ98, A0A2P6SCI3, A0A2P6SD36, A0A2P6SK78
Mixed, incl. Krr1, KH1 domain, and Fcf1: A0A2P6PDJ0, A0A2P6PQ27, A0A2P6Q5J6, A0A2P6Q896, A0A2P6QDV1, A0A2P6QSU4, A0A2P6R3C2, A0A2P6S3M2, A0A2P6S5Z2, A0A2P6S6R4
Mixed, incl. Vacuolar protein sorting protein 26 related, and Transcription factor RADIALIS-like: A0A2P6P1V0, A0A2P6P9N7, A0A2P6PAM8, A0A2P6PDW7, A0A2P6PLE7, A0A2P6PM85, A0A2P6PTT5, A0A2P6PW84, A0A2P6PYQ2, A0A2P6Q1V3, A0A2P6QB97, A0A2P6QCM2, A0A2P6QLL3, A0A2P6R7T8, A0A2P6RKH2, A0A2P6RMC3, A0A2P6SCI3, A0A2P6SK78
Mixed, incl. Vacuolar protein sorting protein 26 related, and Transcription factor RADIALIS-like: A0A2P6P1V0, A0A2P6PAM8, A0A2P6PDW7, A0A2P6PW84, A0A2P6PYQ2, A0A2P6Q1V3, A0A2P6QB97, A0A2P6QCM2, A0A2P6QLL3, A0A2P6RKH2, A0A2P6RMC3
Vacuolar protein sorting protein 26 related, and Vacuolar protein sorting-associated protein 35: A0A2P6P1V0, A0A2P6Q1V3, A0A2P6QB97, A0A2P6QCM2, A0A2P6QLL3
Mixed, incl. Endonucleolytic cleavage in 5-ETS of tricistronic rRNA transcript (SSU-rRNA, 5.8S rRNA, LSU-rRNA), and U3 snoRNA binding: A0A2P6Q896, A0A2P6QDV1, A0A2P6QSU4, A0A2P6S5Z2, A0A2P6S6R4
AN1-like Zinc finger, and SANT domain: A0A2P6R3L0, A0A2P6R3S4, A0A2P6RE22, A0A2P6RRK7, A0A2P6RU60, A0A2P6S787, A0A2P6SHV1, A0A2P6SNC3
Mixed, incl. AB hydrolase 4 family, and Cytidine and deoxycytidylate deaminase zinc-binding region: A0A2P6P419, A0A2P6P4U5, A0A2P6QRQ0, A0A2P6RFW6, A0A2P6RHH8, A0A2P6SQJ7
N-terminal protein amino acid acetylation, and GNAT domain: A0A2P6P1P7, A0A2P6PHG1, A0A2P6PSN0, A0A2P6PW15, A0A2P6PY46, A0A2P6Q811, A0A2P6QFF8, A0A2P6QKG4, A0A2P6QU19, A0A2P6QVZ6, A0A2P6QZ41, A0A2P6R463, A0A2P6RIN9, A0A2P6RIT1, A0A2P6RKP7, A0A2P6RW83, A0A2P6RWL8, A0A2P6S1K8, A0A2P6S6R3, A0A2P6S882, A0A2P6SJF3, A0A2P6SLE1, A0A2P6SLV4, A0A2P6SP38, A0A2P6SPV0, A0A2P6SPW7
